Pathway: Thiamine metabolism - Pseudoalteromonas phenolica
KEGG pathway pphe00730
Organism: Pseudoalteromonas phenolica (Prokaryotes > Bacteria > other Gammaproteobacteria > Pseudoalteromonas)
Derived from the reference map by orthology, which does not show that the pathway is active here.
Class: Metabolism > Metabolism of cofactors and vitamins

## Thiamine biosynthesis, prokaryotes, AIR (+ DXP/glycine) => TMP/TPP (module M00895, partly present)
1) Sulfur-carrier protein => Adenylyl-[sulfur-carrier protein]. Reaction R07459. No gene is listed for this step.
2) Adenylyl-[sulfur-carrier protein] => Thiocarboxy-[sulfur-carrier protein]. [Enzyme]-S-sulfanylcysteine + Adenylyl-[sulfur-carrier protein] + Reduced acceptor <=> AMP + Thiocarboxy-[sulfur-carrier protein] + [Enzyme]-cysteine + Acceptor (R07461, EC 2.8.1.4). Catalysed by tRNA uracil 4-sulfurtransferase: PP2015_2929.
3) New starting compound: Glycine => Iminoglycine. Glycine + Oxygen <=> Iminoglycine + Hydrogen peroxide (R07463, EC 1.4.3.19). Catalysed by glycine oxidase: PP2015_2976.
4) 1-Deoxy-D-xylulose 5-phosphate + Iminoglycine + Thiocarboxy-[sulfur-carrier protein] => 2-[(2R,5Z)-2-Carboxy-4-methylthiazol-5(2H)-ylidene]ethyl phosphate. 1-Deoxy-D-xylulose 5-phosphate + Iminoglycine + Thiocarboxy-[sulfur-carrier protein] <=> 2-[(2R,5Z)-2-Carboxy-4-methylthiazol-5(2H)-ylidene]ethyl phosphate + Sulfur-carrier protein + 2 H2O (R10247, EC 2.8.1.10). Catalysed by thiazole synthase: PP2015_2974.
5) 2-[(2R,5Z)-2-Carboxy-4-methylthiazol-5(2H)-ylidene]ethyl phosphate => 2-(2-Carboxy-4-methylthiazol-5-yl)ethyl phosphate. Reaction R09977. No gene is listed for this step.
6) New starting compound: Aminoimidazole ribotide => 4-Amino-2-methyl-5-(phosphooxymethyl)pyrimidine. Aminoimidazole ribotide + S-Adenosyl-L-methionine <=> 4-Amino-2-methyl-5-(phosphooxymethyl)pyrimidine + 5'-Deoxyadenosine + L-Methionine + Formate + CO (R03472, EC 4.1.99.17). Catalysed by phosphomethylpyrimidine synthase: PP2015_2977.
7) 4-Amino-2-methyl-5-(phosphooxymethyl)pyrimidine => 4-Amino-5-hydroxymethyl-2-methylpyrimidine diphosphate. ATP + 4-Amino-2-methyl-5-(phosphooxymethyl)pyrimidine <=> ADP + 4-Amino-5-hydroxymethyl-2-methylpyrimidine diphosphate (R04509, EC 2.7.4.7). Catalysed by hydroxymethylpyrimidine kinase / phosphomethylpyrimidine kinase / thiamine-phosphate diphosphorylase: PP2015_2973.
8) 4-Amino-5-hydroxymethyl-2-methylpyrimidine diphosphate + 2-(2-Carboxy-4-methylthiazol-5-yl)ethyl phosphate => Thiamin monophosphate. 4-Amino-5-hydroxymethyl-2-methylpyrimidine diphosphate + 2-(2-Carboxy-4-methylthiazol-5-yl)ethyl phosphate <=> Thiamin monophosphate + Diphosphate + CO2 (R10712, EC 2.5.1.3). Catalysed by hydroxymethylpyrimidine kinase / phosphomethylpyrimidine kinase / thiamine-phosphate diphosphorylase: PP2015_2973.
9) Thiamin monophosphate => Thiamin diphosphate. ATP + Thiamin monophosphate <=> ADP + Thiamin diphosphate (R00617, EC 2.7.4.16). Catalysed by thiamine-monophosphate kinase: PP2015_2680.

## Thiamine salvage pathway, HMP/HET => TMP (module M00899, partly present)
1) 5-(2-Hydroxyethyl)-4-methylthiazole => 4-Methyl-5-(2-phosphooxyethyl)thiazole. Reaction R04448. No gene is listed for this step.
2) New starting compound: 4-Amino-5-hydroxymethyl-2-methylpyrimidine => 4-Amino-2-methyl-5-(phosphooxymethyl)pyrimidine. ATP + 4-Amino-5-hydroxymethyl-2-methylpyrimidine <=> ADP + 4-Amino-2-methyl-5-(phosphooxymethyl)pyrimidine (R03471, EC 2.7.1.49). Catalysed by hydroxymethylpyrimidine kinase / phosphomethylpyrimidine kinase / thiamine-phosphate diphosphorylase: PP2015_2973.
3) 4-Amino-2-methyl-5-(phosphooxymethyl)pyrimidine => 4-Amino-5-hydroxymethyl-2-methylpyrimidine diphosphate. Reaction R04509 (PP2015_2973), as in step 7 of module M00895.
4) 4-Amino-5-hydroxymethyl-2-methylpyrimidine diphosphate + 4-Methyl-5-(2-phosphooxyethyl)thiazole => Thiamin monophosphate. 4-Amino-5-hydroxymethyl-2-methylpyrimidine diphosphate + 4-Methyl-5-(2-phosphooxyethyl)thiazole <=> Diphosphate + Thiamin monophosphate (R03223, EC 2.5.1.3). Catalysed by hydroxymethylpyrimidine kinase / phosphomethylpyrimidine kinase / thiamine-phosphate diphosphorylase: PP2015_2973.

## Further reactions
Thiamin monophosphate => Thiamine. Thiamin monophosphate + H2O <=> Thiamine + Orthophosphate (R02135, EC 3.1.3.1, 3.1.3.100). Catalysed by alkaline phosphatase: PP2015_4198, PP2015_806; ribosome biogenesis GTPase / thiamine phosphate phosphatase: PP2015_251.
Thiamin diphosphate => Thiamin monophosphate. Thiamin diphosphate + H2O <=> Thiamin monophosphate + Orthophosphate (R00615, EC 3.6.1.-). Catalysed by ribosome biogenesis GTPase / thiamine phosphate phosphatase: PP2015_251.
Thiamin diphosphate => Thiamin triphosphate. Thiamin diphosphate + ADP <=> Thiamin triphosphate + AMP (R11319, EC 2.7.4.3). Catalysed by adenylate kinase: PP2015_1931.
D-Glyceraldehyde 3-phosphate + Pyruvate => 1-Deoxy-D-xylulose 5-phosphate. Pyruvate + D-Glyceraldehyde 3-phosphate <=> 1-Deoxy-D-xylulose 5-phosphate + CO2 (R05636, EC 2.2.1.7). Catalysed by 1-deoxy-D-xylulose-5-phosphate synthase: PP2015_2677.
[Enzyme]-cysteine + L-Cysteine => [Enzyme]-S-sulfanylcysteine. [Enzyme]-cysteine + L-Cysteine <=> [Enzyme]-S-sulfanylcysteine + L-Alanine (R07460, EC 2.8.1.7). Catalysed by cysteine desulfurase: PP2015_2907, PP2015_3414.
